One subsystem of EMBL GEMs Colwellia aestuarii KCTC 12480, a genome-scale metabolic model of Colwellia aestuarii KCTC 12480: 13 reactions and 11 genes.
The model file names no subsystems; reactions are grouped by the subsystem or pathway that their identifiers have in BiGG, VMH, KEGG or MetaCyc, so a group may be only a fragment of its pathway.

1. Glucose 6-phosphate dehydrogenase, EC 1.1.1.49
   D-Glucose 6-phosphate + NADP+ ⇌ 6-phospho-D-glucono-1,5-lactone + H+ + NADPH  (cytosol)
   Genes: WP_077288395.1

2. 6-phosphogluconolactonase, EC 3.1.1.31
   6-phospho-D-glucono-1,5-lactone + H2O → 6-Phospho-D-gluconate + H+  (cytosol)
   Genes: WP_077288396.1

3. 6-phosphogluconate dehydratase, EC 4.2.1.12
   6-Phospho-D-gluconate → 2-Dehydro-3-deoxy-D-gluconate 6-phosphate + H2O  (cytosol)
   Genes: WP_077288411.1

4. 2-dehydro-3-deoxy-phosphogluconate aldolase, EC 4.1.2.55
   2-Dehydro-3-deoxy-D-gluconate 6-phosphate → Glyceraldehyde 3-phosphate + Pyruvate  (cytosol)
   Genes: WP_077286936.1 or WP_077288397.1

5. Transaldolase, EC 2.2.1.2
   Glyceraldehyde 3-phosphate + Sedoheptulose 7-phosphate ⇌ D-Erythrose 4-phosphate + D-Fructose 6-phosphate  (cytosol)
   Genes: WP_077285642.1

6. Sedoheptulose 1,7-bisphosphate D-glyceraldehyde-3-phosphate-lyase, EC 4.1.2.13
   Sedoheptulose 1,7-bisphosphate ⇌ Dihydroxyacetone phosphate + D-Erythrose 4-phosphate  (cytosol)

7. Transketolase, EC 2.2.1.1
   D-Erythrose 4-phosphate + D-Xylulose 5-phosphate ⇌ D-Fructose 6-phosphate + Glyceraldehyde 3-phosphate  (cytosol)
   Genes: WP_077286299.1

8. Transketolase, EC 2.2.1.1
   Alpha-D-Ribose 5-phosphate + D-Xylulose 5-phosphate ⇌ Glyceraldehyde 3-phosphate + Sedoheptulose 7-phosphate  (cytosol)
   Genes: WP_077286299.1

9. Phosphofructokinase (s7p), EC 2.7.1.11
   ATP + Sedoheptulose 7-phosphate → ADP + H+ + Sedoheptulose 1,7-bisphosphate  (cytosol)
   Genes: WP_077288391.1

10. Glucose 6 phosphate isomerase, EC 5.3.1.9
   D-Glucose 6-phosphate ⇌ Beta D glucose 6 phosphate  (cytosol)
   Genes: WP_077285132.1

11. Beta-D-Glucose-6-phosphate NADP+ 1-oxoreductase, EC 1.1.1.49
   NADP+ + Beta D glucose 6 phosphate → 6-phospho-D-glucono-1,5-lactone + H+ + NADPH  (cytosol)
   Genes: WP_077288395.1

12. Ribose-5-phosphate isomerase, EC 5.3.1.6
   Alpha-D-Ribose 5-phosphate ⇌ D-Ribulose 5-phosphate  (cytosol)
   Genes: WP_077286369.1

13. Ribulose 5-phosphate 3-epimerase, EC 5.1.3.1
   D-Ribulose 5-phosphate ⇌ D-Xylulose 5-phosphate  (cytosol)
   Genes: WP_077287293.1

Subsystem: Pentose phosphate pathway